A KEGG organism pathway
Organism: Dyella sp. GSA-30 (Prokaryotes > Bacteria > other Gammaproteobacteria > Dyella)
Genes are placed on KEGG's reference pathway by orthology. The organism may not use every step.

## Interactions and regulation (reference wiring, genes placed by orthology)
* Key: -> activation, -| inhibition, => induced expression, =| repressed expression, --- binding, -+- dissociation, ..> indirect effect, -/- lost interaction, ... state change.
* DYGSA30_46620 [MMAB] -> Cob(II)alamin (binding/association)

## Genes
* DYGSA30_46620: ATP--cobalamin adenosyltransferase [K00798; EC 2.5.1.17]
* metH2 (DYGSA30_24970): (GenBank) methionine synthase [K00548; EC 2.1.1.13]
* metH1 (DYGSA30_24980): (GenBank) 5-methyltetrahydrofolate--homocysteine methyltransferase [K00548; EC 2.1.1.13]

The pathway described above: Cobalamin transport and metabolism - Dyella sp. GSA-30
KEGG pathway dyg04980
Class: Organismal Systems > Digestive system
